1-deoxy-D-xylulose 5-phosphate biosynthesis in Cuneatibacter caecimuris

Class: Metabolic intermediate biosynthesis. Proteins placed by automatic annotation (unreviewed entries).

Sub-pathway: 1-deoxy-D-xylulose 5-phosphate from D-glyceraldehyde 3-phosphate and pyruvate
Step 1 of 1: 1-deoxy-D-xylulose-5-phosphate synthase (EC 2.2.1.7). Genes: dxs (EV209_2606, A0A4Q7NZG6)
  D-glyceraldehyde 3-phosphate + pyruvate + H(+) = 1-deoxy-D-xylulose 5-phosphate + CO2 [RHEA:12605]
